Lipoprotein biosynthesis (diacylglyceryl transfer) in Dehalogenimonas formicexedens

Class: Protein modification. Proteins placed by automatic annotation (unreviewed entries).

Member: phosphatidylglycerol--prolipoprotein diacylglyceryl transferase (EC 2.5.1.145). Genes: lgt (Dform_00165, A0A1P8F523)
  L-cysteinyl-[prolipoprotein] + a 1,2-diacyl-sn-glycero-3-phospho-(1'-sn-glycerol) = an S-1,2-diacyl-sn-glyceryl-L-cysteinyl-[prolipoprotein] + sn-glycerol 1-phosphate + H(+) [RHEA:56712]
